Pathway: Alanine, aspartate and glutamate metabolism - Alicyclobacillus curvatus
KEGG pathway acur00250
Organism: Alicyclobacillus curvatus (Prokaryotes > Bacteria > Bacilli > Alicyclobacillus)
Projected from a reference pathway through KEGG orthologs, so not all of it need apply to this organism.
Class: Metabolism > Amino acid metabolism

[GABA (gamma-Aminobutyrate) shunt (module M00027, partly present)]
1) L-Glutamate => 4-Aminobutanoate. L-Glutamate <=> 4-Aminobutanoate + CO2 (R00261, EC 4.1.1.15). Catalysed by glutamate decarboxylase: JZ785_09440.
2) 4-Aminobutanoate <=> Succinate semialdehyde. 4-Aminobutanoate + 2-Oxoglutarate <=> Succinate semialdehyde + L-Glutamate (R01648, EC 2.6.1.19). Catalysed by 4-aminobutyrate aminotransferase / (S)-3-amino-2-methylpropionate transaminase / 5-aminovalerate transaminase: JZ785_20510.
3) Succinate semialdehyde => Succinate. Reaction R00713 or R00714. No gene is listed for this step.

[Further reactions]
L-Glutamate <=> Ammonia + 2-Oxoglutarate. L-Glutamate + NAD+ + H2O <=> 2-Oxoglutarate + Ammonia + NADH + H+ (R00243, EC 1.4.1.2). Catalysed by glutamate dehydrogenase: JZ785_06085, JZ785_08630, JZ785_26010.
L-Glutamate <=> Ammonia + 2-Oxoglutarate. L-Glutamate + NADP+ + H2O <=> 2-Oxoglutarate + Ammonia + NADPH + H+ (R00248, EC 1.4.1.13). Catalysed by glutamate synthase (NADPH) large chain: JZ785_08990.
L-Glutamine + 2-Oxoglutarate => L-Glutamate. 2 L-Glutamate + NADP+ <=> L-Glutamine + 2-Oxoglutarate + NADPH + H+ (R00114, EC 1.4.1.13). Catalysed by glutamate synthase (NADPH) large chain: JZ785_08990.
L-Glutamate => L-Glutamine. ATP + L-Glutamate + Ammonia <=> ADP + Orthophosphate + L-Glutamine (R00253, EC 6.3.1.2). Catalysed by glutamine synthetase: glnA (JZ785_01095), glnA (JZ785_07470), JZ785_09550, glnA (JZ785_12960), JZ785_17770, JZ785_24145.
L-Glutamine => Ammonia + L-Glutamate. L-Glutamine + H2O <=> L-Glutamate + Ammonia (R00256, EC 6.3.5.5). Catalysed by carbamoyl-phosphate synthase large subunit: carB (JZ785_08650); carbamoyl-phosphate synthase small subunit: carA (JZ785_08655).
L-Glutamine => Carbamoyl phosphate. 2 ATP + L-Glutamine + HCO3- + H2O <=> 2 ADP + Orthophosphate + L-Glutamate + Carbamoyl phosphate (R00575, EC 6.3.5.5). Catalysed by carbamoyl-phosphate synthase large subunit: carB; carbamoyl-phosphate synthase small subunit: carA.
L-Glutamine => D-Glucosamine 6-phosphate. L-Glutamine + D-Fructose 6-phosphate <=> L-Glutamate + D-Glucosamine 6-phosphate (R00768, EC 2.6.1.16). Catalysed by glutamine---fructose-6-phosphate transaminase (isomerizing): glmS (JZ785_10075), glmS (JZ785_16440), JZ785_20220.
L-Glutamine => 5-Phosphoribosylamine. 5-Phosphoribosylamine + Diphosphate + L-Glutamate <=> L-Glutamine + 5-Phospho-alpha-D-ribose 1-diphosphate + H2O (R01072, EC 2.4.2.14). Catalysed by amidophosphoribosyltransferase: JZ785_23805.
(S)-1-Pyrroline-5-carboxylate <=> L-Glutamate. (S)-1-Pyrroline-5-carboxylate + NAD+ + 2 H2O <=> L-Glutamate + NADH + H+ (R00707, EC 1.2.1.88). Catalysed by 1-pyrroline-5-carboxylate dehydrogenase: pruA (JZ785_26780).
(S)-1-Pyrroline-5-carboxylate <=> L-Glutamate. (S)-1-Pyrroline-5-carboxylate + NADP+ + 2 H2O <=> L-Glutamate + NADPH + H+ (R00708, EC 1.2.1.88). Catalysed by 1-pyrroline-5-carboxylate dehydrogenase: pruA.
Pyruvate => L-Alanine. L-Alanine + NAD+ + H2O <=> Pyruvate + Ammonia + NADH + H+ (R00396, EC 1.4.1.1). Catalysed by alanine dehydrogenase: ald (JZ785_11765).
L-Alanine => Pyruvate. L-Alanine + Glyoxylate <=> Pyruvate + Glycine (R00369, EC 2.6.1.44). Catalysed by alanine-glyoxylate transaminase / serine-glyoxylate transaminase / serine-pyruvate transaminase: JZ785_22775.
L-Aspartate <=> Oxaloacetate. L-Aspartate + 2-Oxoglutarate <=> Oxaloacetate + L-Glutamate (R00355, EC 2.6.1.1). Catalysed by aspartate aminotransferase: JZ785_10220, JZ785_19315.
L-Aspartate => Oxaloacetate. L-Aspartate + H2O + Oxygen <=> Oxaloacetate + Ammonia + Hydrogen peroxide (R00357, EC 1.4.3.16). Catalysed by L-aspartate oxidase: JZ785_03310.
L-Aspartate => L-Alanine. L-Aspartate <=> L-Alanine + CO2 (R00397, EC 4.1.1.12). Catalysed by aspartate 4-decarboxylase: aspD (JZ785_12650).
L-Asparagine => L-Aspartate. L-Asparagine + H2O <=> L-Aspartate + Ammonia (R00485, EC 3.5.1.1). Catalysed by L-asparaginase: JZ785_13215.
L-Aspartate <=> D-Aspartate (R00491, EC 5.1.1.13). Catalysed by aspartate racemase: JZ785_21880.
L-Aspartate <=> L-Asparagine. ATP + L-Aspartate + L-Glutamine + H2O <=> AMP + Diphosphate + L-Asparagine + L-Glutamate (R00578, EC 6.3.5.4). Catalysed by asparagine synthase (glutamine-hydrolysing): asnB (JZ785_07400), asnB (JZ785_14735), asnB (JZ785_17215), asnB (JZ785_27245).
L-Aspartate => N6-(1,2-Dicarboxyethyl)-AMP. GTP + IMP + L-Aspartate <=> GDP + Orthophosphate + N6-(1,2-Dicarboxyethyl)-AMP (R01135, EC 6.3.4.4). Catalysed by adenylosuccinate synthase: JZ785_26455.
N6-(1,2-Dicarboxyethyl)-AMP => Fumarate. N6-(1,2-Dicarboxyethyl)-AMP <=> Fumarate + AMP (R01083, EC 4.3.2.2). Catalysed by adenylosuccinate lyase: purB (JZ785_23780).
L-Aspartate => N-Carbamoyl-L-aspartate. Carbamoyl phosphate + L-Aspartate <=> Orthophosphate + N-Carbamoyl-L-aspartate (R01397, EC 2.1.3.2). Catalysed by aspartate carbamoyltransferase catalytic subunit: pyrB (JZ785_08665).
L-Aspartate => N-(L-Arginino)succinate. ATP + L-Citrulline + L-Aspartate <=> AMP + Diphosphate + N-(L-Arginino)succinate (R01954, EC 6.3.4.5). Catalysed by argininosuccinate synthase: JZ785_08980.
N-(L-Arginino)succinate => Fumarate. N-(L-Arginino)succinate <=> Fumarate + L-Arginine (R01086, EC 4.3.2.1). Catalysed by argininosuccinate lyase: argH (JZ785_08975), argH (JZ785_20415).

[Compounds on the reference map, across all species]
Ammonia; Pyruvate; L-Glutamate; 2-Oxoglutarate; Oxaloacetate; L-Alanine; Succinate; L-Aspartate; L-Glutamine; Fumarate; L-Asparagine; Citrate; Carbamoyl phosphate; Succinate semialdehyde; 4-Aminobutanoate; D-Glucosamine 6-phosphate; D-Aspartate; N-Carbamoyl-L-aspartate; 2-Oxoglutaramate; N-Acetyl-L-aspartate; 2-Oxosuccinamate; 5-Phosphoribosylamine; N-(L-Arginino)succinate; N6-(1,2-Dicarboxyethyl)-AMP; (S)-1-Pyrroline-5-carboxylate; N-Acetylaspartylglutamate; beta-Citryl-L-glutamate; N-Acetylaspartylglutamylglutamate

[Related pathways]
Glycolysis / Gluconeogenesis; Citrate cycle (TCA cycle); Arginine biosynthesis; Purine metabolism; Pyrimidine metabolism; Glycine, serine and threonine metabolism; Monobactam biosynthesis; Lysine biosynthesis; Arginine and proline metabolism; Histidine metabolism; beta-Alanine metabolism; Cyanoamino acid metabolism; D-Amino acid metabolism; Glutathione metabolism; Amino sugar and nucleotide sugar metabolism; Pyruvate metabolism; Glyoxylate and dicarboxylate metabolism; Butanoate metabolism; C5-Branched dibasic acid metabolism; Nicotinate and nicotinamide metabolism; Pantothenate and CoA biosynthesis; Porphyrin metabolism; Nitrogen metabolism
